Cornified envelope formation - Drosophila arizonae
KEGG pathway daz04382
Organism: Drosophila arizonae (Eukaryotes > Animals > Insects > Diptera)
The steps and any description are KEGG's general ones. This genome's genes are matched to them by orthology.
Class: Organismal Systems > Development and regeneration

Genes:
* pyd (108621338): tight junction protein ZO-1 isoform X1 [K05701]
* shot (108615139): microtubule-actin cross-linking factor 1 isoform X1 [K10382]
* LanA (108613407): laminin subunit alpha [K06240]
* vkg (108610439): collagen alpha-5(IV) chain [K06237]
* Col4a1 (108610440): collagen alpha-1(IV) chain [K06237]
* Liprin-gamma (108615584): kazrin isoform X1 [K28344]
* Tg (108611300): annulin isoform X1 [K05619; EC 2.3.2.13]
* 108616586: elongation of very long chain fatty acids protein AAEL008004 [K10247; EC 2.3.1.199]
* 108608759: elongation of very long chain fatty acids protein AAEL008004-like [K10249; EC 2.3.1.199]
* 108612257: elongation of very long chain fatty acids protein 4-like [K10249; EC 2.3.1.199]
* Fatp1 (108611193): long-chain fatty acid transport protein 4 [K08745; EC 6.2.1.-]
* Fatp3 (108616871): long-chain fatty acid transport protein 4 [K08745; EC 6.2.1.-]
* Fatp2 (108616916): long-chain fatty acid transport protein 4 isoform X1 [K08745; EC 6.2.1.-]
* lace (108611826): serine palmitoyltransferase 2 [K00654; EC 2.3.1.50]
* Spt-I (108616119): serine palmitoyltransferase 1 [K00654; EC 2.3.1.50]
* Kdsr (108612882): 3-ketodihydrosphingosine reductase [K04708; EC 1.1.1.102]
* GlcT (108616098): ceramide glucosyltransferase isoform X1 [K00720; EC 2.4.1.80]
* Gba1b (108609056): glucosylceramidase [K01201; EC 3.2.1.45]
* Gba1a (108621458): glucosylceramidase [K01201; EC 3.2.1.45]
* 108611654: non-lysosomal glucosylceramidase isoform X1 [K17108; EC 3.2.1.45]
* mts (108610140): serine/threonine-protein phosphatase PP2A [K04382; EC 3.1.3.16]
* Pp2A-29B (108610971): serine/threonine-protein phosphatase PP2A 65 kDa regulatory subunit isoform X1 [K03456]
* tws (108618813): protein phosphatase PP2A 55 kDa regulatory subunit isoform X1 [K04354]
* 108614337: uncharacterized protein LOC108614337 [K11583]
* 108621782: serine/threonine-protein phosphatase 2A regulatory subunit B'' subunit gamma-like isoform X1 [K11583]
* wdb (108614012): serine/threonine-protein phosphatase 2A 56 kDa regulatory subunit epsilon isoform [K11584]
* wrd (108621774): serine/threonine-protein phosphatase 2A 56 kDa regulatory subunit gamma isoform isoform X1 [K11584]
* Fur1 (108621769): furin-like protease 1 isoform X1 [K01349; EC 3.4.21.75]
* 108619644: bleomycin hydrolase [K01372; EC 3.4.22.40]
